Organism: Homo sapiens
Evidence: text mining, prediction, high-throughput screens or automatic expansion of pathway diagrams; not curated as such by hand

Text-mined or predicted regulation:
1. Transcription factors without a cited paper, each regulates transcription of [this gene product]: CTCF, E2F1, EGR1 [PAZAR, DoRothEA confidence D]

Target: BOP1
Identifier: Q14137
Protein name: Ribosome biogenesis protein BOP1